A KEGG organism pathway
Organism: Polynucleobacter wuianus (Prokaryotes > Bacteria > Betaproteobacteria > Polynucleobacter)
Genes are placed on KEGG's reference pathway by orthology. The organism may not use every step.

## Interactions and regulation (reference wiring, genes placed by orthology)
A8O14_09880 [MMAB] activates Cob(II)alamin by binding.
Cobamide coenzyme activates A8O14_05490 [MUT].
Cobamide coenzyme binds A8O14_05485 [MMAA].
A8O14_05485 [MMAA] binds A8O14_05490 [MUT].

## Genes
A8O14_09880: ATP:cob(I)alamin adenosyltransferase [K00798; EC 2.5.1.17]
A8O14_05485: ATPase/protein kinase [K07588; EC 3.6.5.-]
A8O14_05490: methylmalonyl-CoA mutase [K01847; EC 5.4.99.2]
A8O14_11010: methionine synthase [K00548; EC 2.1.1.13]
A8O14_11015: 5-methyltetrahydrofolate--homocysteine methyltransferase [K00548; EC 2.1.1.13]

The pathway described above: Cobalamin transport and metabolism - Polynucleobacter wuianus
KEGG pathway pwu04980
Class: Organismal Systems > Digestive system
